Teichoic acid biosynthesis - Flavobacterium davisii
KEGG pathway fdv00552
Organism: Flavobacterium davisii (Prokaryotes > Bacteria > Bacteroidota > Flavobacterium)
Derived from the reference map by orthology, which does not show that the pathway is active here.
Only part of this genome's gene assignments is listed here.
Class: Metabolism > Glycan biosynthesis and metabolism

Teichoic acids (TAs) are a class of cell surface glycopolymers found in the cell wall of Gram-positive bacteria. They are anionic polymers consisting of glycerol phosphate (GroP) or ribitol phosphate (RboP) repeat units linked by phosphodiester bonds. There are two types of teichoic acids: wall teichoic acid (WTA), which is attached to peptidoglycan by a disaccharide linkage unit, and lipoteichoic acid (LTA), which is attached to the plasma membrane by the Glc-DAG anchor. The repat units of both WTA and LTA may further be modified by glycosyl residues and/or D-alanine esters, generating structural variations.

Reactions:
* di-trans,poly-cis-Undecaprenyl diphosphate => di-trans,poly-cis-Undecaprenyl phosphate. di-trans,poly-cis-Undecaprenyl diphosphate + H2O <=> di-trans,poly-cis-Undecaprenyl phosphate + Orthophosphate (R05627, EC 3.6.1.27). Catalysed by undecaprenyl-diphosphatase: JJC05_11355.
